Molybdopterin biosynthesis in Paraphotobacterium marinum NSCS20N07D

Genome GCF_002216855.1 (Gammaproteobacteria); 1 of 12 orthologous groups present.

- ThiF, Molybdopterin biosynthesis adenylyltransferase (COG0476; EC 2.7.7.80): CF386_RS12580 (WP_089074773.1, 368 aa)
  [molybdopterin-synthase sulfur-carrier protein]-C-terminal Gly-Gly + ATP + H(+) = [molybdopterin-synthase sulfur-carrier protein]-C-terminal Gly-Gly-AMP + diphosphate
Not found in this genome: ModA (COG0725), ModB (COG4149), ModC (COG4148), MoaA (COG2896), MoaC (COG0315), MoaE (COG0314), MoaD (COG1977), MobA (COG0746), MobB (COG1763), MoeA (COG0303), MoaB (COG0521)
